Aeromonas_bestiarum_S27_bc27_testmultiplegenomes (TheMEMOLab/SalmonMicrobialGenomeAtlas_SMGA): Exchange and demand reactions
Organism: Aeromonas bestiarum
7 reactions.

Boundary reactions, cytosol, both ways: S-Adenosyl-4-methylthio-2-oxobutanoate.
Boundary reactions, extracellular space, both ways: Methane; L Cystine; Enterochelin; Fe(III)dicitrate; Fe-enterobactin; Tungstate.